Organism: Botryotinia narcissicola. Proteins placed by automatic annotation (unreviewed entries).

Sub-pathway: D-glucuronate from myo-inositol
Step 1 of 1: inositol oxygenase (EC 1.13.99.1). Genes: BOTNAR_0651g00020 (A0A4Z1H9U3)
  myo-inositol + O2 = D-glucuronate + H2O + H(+) [RHEA:23696]

Pathway: myo-inositol degradation into D-glucuronate (polyol metabolism) in Botryotinia narcissicola.
